EMBL GEMs Xanthomonas citri pv vignicola CFBP7111: Lysine metabolism
Organism: Xanthomonas citri pv vignicola CFBP7111
17 reactions and 8 genes.
The model file names no subsystems; reactions are grouped by the subsystem or pathway that their identifiers have in BiGG, VMH, KEGG or MetaCyc, so a group may be only a fragment of its pathway.

- L-Lysine + O2 -> CO2 + H+ + H2O + 5-Aminopentanamide in the cytosol. Lysine oxygenase (EC 1.13.12.2), no gene assigned.
- H2O + 5-Aminopentanamide -> 5-Aminopentanoate + Ammonia in the cytosol. APENTAMAH (EC 3.5.1.30), encoded by WP_007964633.1.
- 2-Oxoglutarate + 5-Aminopentanoate <-> L-Glutamate + 5-Oxopentanoate in the cytosol. 5-aminopentanoate:2-oxoglutarate aminotransferase (EC 2.6.1.48), no gene assigned.
- L-Glutamate + 2 Oxoadipate <-> 2-Oxoglutarate + L 2 Aminoadipate in the cytosol. 2 aminoadipate transaminase (EC 2.6.1.39), no gene assigned.
- 2-Oxoglutarate + D-Lysine <-> D-Glutamate + 6-Amino-2-oxohexanoate in the cytosol. D Lysine2 oxoglutarate aminotransferase, no gene assigned.
- 6-Amino-2-oxohexanoate <-> H2O + Delta1-Piperideine-2-carboxylate in the cytosol. PPD2CSPp spontaneous cyclization reaction, no gene assigned.
- H+ + NADPH + Delta1-Piperideine-2-carboxylate -> NADP+ + L-Pipecolate in the cytosol. L PipecolateNADP 2 oxidoreductase (EC 1.5.1.21), no gene assigned.
- O2 + L-Pipecolate -> H+ + Hydrogen peroxide + 2,3,4,5-Tetrahydropyridine-2-carboxylate in the cytosol. L Pipecolateoxygen 1 6 oxidoreductase (EC 1.5.3.7), no gene assigned.
- H+ + H2O + 2,3,4,5-Tetrahydropyridine-2-carboxylate <-> L 2 Aminoadipate 6 semialdehyde in the cytosol. AAPSAS (EC 1.2.1.31, 1.4.1.18), no gene assigned.
- H2O + NAD+ + L 2 Aminoadipate 6 semialdehyde -> 2 H+ + NADH + L 2 Aminoadipate in the cytosol. L-aminoadipate-semialdehyde dehydrogenase (NADH) (EC 1.2.1.31), encoded by WP_022559029.1.
- Pyruvate + D-Lysine <-> D-Alanine + 6-Amino-2-oxohexanoate in the cytosol. D Lysinepyruvate aminotransferase, no gene assigned.
- H2O + NAD+ + 5-Oxopentanoate -> 2 H+ + NADH + Glutarate in the cytosol. Glutarate-semialdehyde:NAD+ oxidoreductase (EC 1.2.1.20), encoded by WP_003488188.1 or WP_089113519.1.
- ATP + CoA + Glutarate -> ADP + Phosphate + Glutaryl-CoA in the cytosol. Glutaryl-CoA synthetase (EC 6.2.1.6), encoded by WP_005921370.1.
- FAD + H+ + Glutaryl-CoA -> Crotonoyl-CoA + CO2 + FADH2 in the cytosol. Glutaryl-CoA dehydrogenase (citosol) (EC 1.3.99.7), encoded by WP_089113580.1.
- L-Lysine <-> D-Lysine in the cytosol. Lysine racemase (EC 5.1.1.9), no gene assigned.
- H+ + 2 Oxoadipate + Lipoamide -> CO2 + S-Glutaryldihydrolipoamide in the cytosol. 2 Oxoadipatelipoamde 2 oxidoreductase decarboxylating and acceptor succinylating (EC 1.2.4.2), encoded by WP_007964703.1.
- CoA + S-Glutaryldihydrolipoamide -> Dihydrolipoamide + Glutaryl-CoA in the cytosol. Glutaryl CoAdihydrolipoamide S succinyltransferase (EC 2.3.1.61), encoded by WP_089112725.1.